A KEGG organism pathway
Organism: Parageobacillus caldoxylosilyticus (Prokaryotes > Bacteria > Bacilli > Parageobacillus)
Genes are placed on KEGG's reference pathway by orthology. The organism may not use every step.

Reaction sequence 1:
1) Uracil <=> 5,6-Dihydrouracil. 5,6-Dihydrouracil + NAD+ <=> Uracil + NADH + H+ (R00977, EC 1.3.1.1). Catalysed by dihydropyrimidine dehydrogenase (NAD+) subunit PreT: gltD (BV455_00437), preT (BV455_03420); dihydropyrimidine dehydrogenase (NAD+) subunit PreA: preA_1 (BV455_00436), preA_2 (BV455_03419).
2) 5,6-Dihydrouracil <=> 3-Ureidopropionate. 5,6-Dihydrouracil + H2O <=> 3-Ureidopropionate (R02269, EC 3.5.2.2). Catalysed by dihydropyrimidinase: BV455_00435.
3) 3-Ureidopropionate => beta-Alanine. 3-Ureidopropionate + H2O <=> beta-Alanine + CO2 + Ammonia (R00905, EC 3.5.1.6). Catalysed by beta-ureidopropionase: BV455_00438; beta-ureidopropionase / N-carbamoyl-L-amino-acid hydrolase: amaB_1 (BV455_02024), hyuC (BV455_03588), amaB_2 (BV455_03872).
4) New starting compound: Thymine <=> (R)-5,6-Dihydrothymine. (R)-5,6-Dihydrothymine + NAD+ <=> Thymine + NADH + H+ (R11026, EC 1.3.1.1). Catalysed by dihydropyrimidine dehydrogenase (NAD+) subunit PreT: gltD, preT; dihydropyrimidine dehydrogenase (NAD+) subunit PreA: preA_1, preA_2.
5) (R)-5,6-Dihydrothymine <=> (R)-3-Ureidoisobutyrate. (R)-5,6-Dihydrothymine + H2O <=> (R)-3-Ureidoisobutyrate (R03055, EC 3.5.2.2). Catalysed by dihydropyrimidinase: BV455_00435.
6) (R)-3-Ureidoisobutyrate => (R)-3-Amino-2-methylpropanoate. (R)-3-Ureidoisobutyrate + H2O <=> (R)-3-Amino-2-methylpropanoate + CO2 + Ammonia (R04666, EC 3.5.1.6). Catalysed by beta-ureidopropionase: BV455_00438; beta-ureidopropionase / N-carbamoyl-L-amino-acid hydrolase: amaB_1, hyuC, amaB_2.

Reaction sequence 2:
1) UMP <=> UDP. ATP + UMP <=> ADP + UDP (R00158, EC 2.7.4.22). Catalysed by uridylate kinase: pyrH (BV455_00622).
2) UDP <=> UTP. ATP + UDP <=> ADP + UTP (R00156, EC 2.7.4.6). Catalysed by nucleoside-diphosphate kinase: ndk (BV455_03203).
3) UTP => CTP. ATP + UTP + Ammonia <=> ADP + Orthophosphate + CTP (R00571, EC 6.3.4.2). Catalysed by CTP synthase: pyrG (BV455_01906). Alternatively: ATP + UTP + L-Glutamine + H2O <=> ADP + Orthophosphate + CTP + L-Glutamate (R00573, EC 6.3.4.2). Catalysed by CTP synthase: pyrG.
4) CTP <=> CDP. ATP + CDP <=> ADP + CTP (R00570, EC 2.7.4.6). Catalysed by nucleoside-diphosphate kinase: ndk.

Reaction sequence 3:
1) ADP => dADP. dADP + Thioredoxin disulfide + H2O <=> Thioredoxin + ADP (R02017, EC 1.17.4.1). Catalysed by ribonucleoside-diphosphate reductase alpha chain: nrdE (BV455_01154), nrdZ_1 (BV455_03000); ribonucleoside-diphosphate reductase beta chain: nrdB_1 (BV455_01155), nrdB_2 (BV455_02563).
2) dADP => dATP. ATP + dADP <=> ADP + dATP (R01137, EC 2.7.4.6). Catalysed by nucleoside-diphosphate kinase: ndk.
3) New starting compound: GDP => dGDP. dGDP + Thioredoxin disulfide + H2O <=> GDP + Thioredoxin (R02019, EC 1.17.4.1). Catalysed by ribonucleoside-diphosphate reductase alpha chain: nrdE, nrdZ_1; ribonucleoside-diphosphate reductase beta chain: nrdB_1, nrdB_2.
4) dGDP => dGTP. ATP + dGDP <=> ADP + dGTP (R01857, EC 2.7.4.6). Catalysed by nucleoside-diphosphate kinase: ndk.
5) New starting compound: CDP => dCDP. dCDP + Thioredoxin disulfide + H2O <=> Thioredoxin + CDP (R02024, EC 1.17.4.1). Catalysed by ribonucleoside-diphosphate reductase alpha chain: nrdE, nrdZ_1; ribonucleoside-diphosphate reductase beta chain: nrdB_1, nrdB_2.
6) dCDP <=> dCTP. ATP + dCDP <=> ADP + dCTP (R02326, EC 2.7.4.6). Catalysed by nucleoside-diphosphate kinase: ndk.
7) New starting compound: UDP => dUDP. dUDP + Thioredoxin disulfide + H2O <=> Thioredoxin + UDP (R02018, EC 1.17.4.1). Catalysed by ribonucleoside-diphosphate reductase alpha chain: nrdE, nrdZ_1; ribonucleoside-diphosphate reductase beta chain: nrdB_1, nrdB_2.
8) dUDP <=> dUTP. ATP + dUDP <=> ADP + dUTP (R02331, EC 2.7.4.6). Catalysed by nucleoside-diphosphate kinase: ndk.

Reaction sequence 4:
1) L-Glutamine => Carbamoyl phosphate. 2 ATP + L-Glutamine + HCO3- + H2O <=> 2 ADP + Orthophosphate + L-Glutamate + Carbamoyl phosphate (R00575, EC 6.3.5.5). Catalysed by carbamoyl-phosphate synthase large subunit: carB_1 (BV455_00714), carB_2 (BV455_01003); carbamoyl-phosphate synthase small subunit: carA_1 (BV455_00715), carA_2 (BV455_01004).
2) Carbamoyl phosphate => N-Carbamoyl-L-aspartate. Carbamoyl phosphate + L-Aspartate <=> Orthophosphate + N-Carbamoyl-L-aspartate (R01397, EC 2.1.3.2). Catalysed by aspartate carbamoyltransferase catalytic subunit: pyrB (BV455_00717).
3) N-Carbamoyl-L-aspartate <=> (S)-Dihydroorotate. (S)-Dihydroorotate + H2O <=> N-Carbamoyl-L-aspartate (R01993, EC 3.5.2.3). Catalysed by dihydroorotase: pyrC (BV455_00716).
4) (S)-Dihydroorotate <=> Orotate. (S)-Dihydroorotate + NAD+ <=> Orotate + H+ + NADH (R01869, EC 1.3.1.14). Catalysed by dihydroorotate dehydrogenase electron transfer subunit: pyrK (BV455_00713); dihydroorotate dehydrogenase (NAD+) catalytic subunit: pyrD (BV455_00712).
5) Orotate + 5-Phospho-alpha-D-ribose 1-diphosphate <=> Orotidine 5'-phosphate. Orotidine 5'-phosphate + Diphosphate <=> Orotate + 5-Phospho-alpha-D-ribose 1-diphosphate (R01870, EC 2.4.2.10). Catalysed by orotate phosphoribosyltransferase: pyrE (BV455_00710).
6) Orotidine 5'-phosphate => UMP. Orotidine 5'-phosphate <=> UMP + CO2 (R00965, EC 4.1.1.23). Catalysed by orotidine-5'-phosphate decarboxylase: pyrF (BV455_00711).

Reaction sequence 5 (genes listed for only part of it):
1) UDP => dUDP. Reaction R02018 (nrdE, nrdZ_1, nrdB_1, nrdB_2), as in step 7 of reaction sequence 3.
2) dUDP <=> dUTP. Reaction R02331 (ndk), as in step 8 of reaction sequence 3.
3) dUTP => dUMP. Reaction R02100. No gene is listed for this step.
4) dUMP => dTMP. dUMP + 5,10-Methylenetetrahydrofolate <=> Dihydrofolate + dTMP (R02101, EC 2.1.1.45). Catalysed by thymidylate synthase: thyA (BV455_03737).
5) dTMP => dTDP. ATP + dTMP <=> ADP + dTDP (R02094, EC 2.7.4.9). Catalysed by dTMP kinase: tmk (BV455_01748).
6) dTDP <=> dTTP. ATP + dTDP <=> ADP + dTTP (R02093, EC 2.7.4.6). Catalysed by nucleoside-diphosphate kinase: ndk.

Further reactions:
  Uracil => UMP. UMP + Diphosphate <=> Uracil + 5-Phospho-alpha-D-ribose 1-diphosphate (R00966, EC 2.4.2.9). Catalysed by uracil phosphoribosyltransferase: upp (BV455_01929); pyrimidine operon attenuation protein / uracil phosphoribosyltransferase: pyrR (BV455_00719).
  UMP => Uridine. UMP + H2O <=> Uridine + Orthophosphate (R00963, EC 3.1.3.5). Catalysed by 5'-nucleotidase: yfkN (BV455_02329), yhcR_2 (BV455_03751); 5'/3'-nucleotidase: surE (BV455_04049).
  Uridine => UMP. ATP + Uridine <=> ADP + UMP (R00964, EC 2.7.1.48). Catalysed by uridine kinase: udk (BV455_02793).
  Uracil <=> Pseudouridine 5'-phosphate. Uracil + D-Ribose 5-phosphate <=> Pseudouridine 5'-phosphate + H2O (R01055, EC 4.2.1.70). Catalysed by pseudouridylate synthase: psuG (BV455_02625).
  Uridine => UMP. UTP + Uridine <=> UDP + UMP (R00967). Catalysed by uridine kinase: udk.
  Uridine => UMP. GTP + Uridine <=> GDP + UMP (R00968, EC 2.7.1.48). Catalysed by uridine kinase: udk.
  Uridine => UMP. ITP + Uridine <=> IDP + UMP (R00970). Catalysed by uridine kinase: udk.
  Uridine <=> Uracil. Uridine + Orthophosphate <=> Uracil + alpha-D-Ribose 1-phosphate (R01876, EC 2.4.2.2). Catalysed by pyrimidine-nucleoside phosphorylase: pdp (BV455_03095).
  Uridine => UMP. dGTP + Uridine <=> dGDP + UMP (R01880). Catalysed by uridine kinase: udk.
  Uridine => UMP. dTTP + Uridine <=> dTDP + UMP (R02097). Catalysed by uridine kinase: udk.
  Uridine => UMP. dCTP + Uridine <=> dCDP + UMP (R02327). Catalysed by uridine kinase: udk.
  Uridine => UMP. dUTP + Uridine <=> dUDP + UMP (R02332). Catalysed by uridine kinase: udk.
  dUMP => dUDP. ATP + dUMP <=> ADP + dUDP (R02098, EC 2.7.4.9). Catalysed by dTMP kinase: tmk.
  dUMP => Deoxyuridine. dUMP + H2O <=> Deoxyuridine + Orthophosphate (R02102, EC 3.1.3.5). Catalysed by 5'-nucleotidase: yfkN, yhcR_2; 5'/3'-nucleotidase: surE.
  Deoxyuridine => dUMP. ATP + Deoxyuridine <=> ADP + dUMP (R02099, EC 2.7.1.21). Catalysed by thymidine kinase: tdk (BV455_01915).
  Deoxyuridine <=> Uracil. Deoxyuridine + Orthophosphate <=> Uracil + 2-Deoxy-D-ribose 1-phosphate (R02484, EC 2.4.2.2). Catalysed by pyrimidine-nucleoside phosphorylase: pdp.
  dTMP => Thymidine. dTMP + H2O <=> Thymidine + Orthophosphate (R01569, EC 3.1.3.5). Catalysed by 5'-nucleotidase: yfkN, yhcR_2; 5'/3'-nucleotidase: surE.
  Thymidine => dTMP. ATP + Thymidine <=> ADP + dTMP (R01567, EC 2.7.1.21). Catalysed by thymidine kinase: tdk.
  Thymidine <=> Thymine + 2-Deoxy-D-ribose 1-phosphate. Thymidine + Orthophosphate <=> Thymine + 2-Deoxy-D-ribose 1-phosphate (R01570, EC 2.4.2.2). Catalysed by pyrimidine-nucleoside phosphorylase: pdp.
  dTTP => dTMP. dTTP + H2O <=> dTMP + Diphosphate (R11323, EC 3.6.1.-). Catalysed by nucleoside triphosphate pyrophosphatase: maf (BV455_02723).
  UTP => UMP. UTP + H2O <=> UMP + Diphosphate (R00662, EC 3.6.1.-). Catalysed by nucleoside triphosphate pyrophosphatase: maf.
  CTP => CMP. CTP + H2O <=> CMP + Diphosphate (R00515, EC 3.6.1.-). Catalysed by nucleoside triphosphate pyrophosphatase: maf.
  Cytosine <=> Cytidine. Cytidine + Orthophosphate <=> Cytosine + alpha-D-Ribose 1-phosphate (R02296, EC 2.4.2.2). Catalysed by pyrimidine-nucleoside phosphorylase: pdp.
  Cytidine => CMP. ATP + Cytidine <=> ADP + CMP (R00513, EC 2.7.1.48). Catalysed by uridine kinase: udk.
  CMP => Cytidine. CMP + H2O <=> Cytidine + Orthophosphate (R00511, EC 3.1.3.5). Catalysed by 5'-nucleotidase: yfkN, yhcR_2; 5'/3'-nucleotidase: surE.
  Cytidine => CMP. UTP + Cytidine <=> UDP + CMP (R00516). Catalysed by uridine kinase: udk.
  CMP <=> CDP. ATP + CMP <=> ADP + CDP (R00512, EC 2.7.4.25). Catalysed by CMP/dCMP kinase: cmk (BV455_03181).
  dCMP => dUMP. dCMP + H2O <=> dUMP + Ammonia (R01663, EC 3.5.4.12). Catalysed by dCMP deaminase: BV455_02823.
  dCMP => Deoxycytidine. dCMP + H2O <=> Deoxycytidine + Orthophosphate (R01664, EC 3.1.3.5). Catalysed by 5'-nucleotidase: yfkN, yhcR_2; 5'/3'-nucleotidase: surE.
  Deoxycytidine => dCMP. ATP + Deoxycytidine <=> ADP + dCMP (R01666, EC 2.7.1.74). Catalysed by deoxyadenosine/deoxycytidine kinase: dck (BV455_01765).
  dCMP <=> dCDP. ATP + dCMP <=> ADP + dCDP (R01665, EC 2.7.4.25). Catalysed by CMP/dCMP kinase: cmk.
  2'-Deoxy-5-hydroxymethylcytidine-5'-diphosphate => 2'-Deoxy-5-hydroxymethylcytidine-5'-triphosphate. 2'-Deoxy-5-hydroxymethylcytidine-5'-diphosphate + ATP <=> 2'-Deoxy-5-hydroxymethylcytidine-5'-triphosphate + ADP (R00139, EC 2.7.4.6). Catalysed by nucleoside-diphosphate kinase: ndk.
  Deoxycytidine => Deoxyuridine. Deoxycytidine + H2O <=> Deoxyuridine + Ammonia (R02485, EC 3.5.4.5). Catalysed by cytidine deaminase: cdd (BV455_02850).
  Cytidine => CMP. GTP + Cytidine <=> GDP + CMP (R00517, EC 2.7.1.48). Catalysed by uridine kinase: udk.
  Cytidine => CMP. dATP + Cytidine <=> dADP + CMP (R01548). Catalysed by uridine kinase: udk.
  Cytidine => Uridine. Cytidine + H2O <=> Uridine + Ammonia (R01878, EC 3.5.4.5). Catalysed by cytidine deaminase: cdd.
  Cytidine => CMP. dGTP + Cytidine <=> dGDP + CMP (R02091). Catalysed by uridine kinase: udk.
  Cytidine => CMP. dCTP + Cytidine <=> dCDP + CMP (R02371). Catalysed by uridine kinase: udk.
  Cytidine => CMP. dUTP + Cytidine <=> dUDP + CMP (R02372). Catalysed by uridine kinase: udk.
  2',3'-Cyclic UMP => 3'-UMP. 2',3'-Cyclic UMP + H2O <=> 3'-UMP (R03538, EC 3.1.4.16). Catalysed by 2',3'-cyclic-nucleotide 2'-phosphodiesterase: BV455_00576.
  3'-UMP => Uridine. 3'-UMP + H2O <=> Uridine + Orthophosphate (R01877, EC 3.1.3.6). Catalysed by 5'/3'-nucleotidase: surE.
  2',3'-Cyclic CMP => 3'-CMP. 2',3'-Cyclic CMP + H2O <=> 3'-CMP (R03929, EC 3.1.4.16). Catalysed by 2',3'-cyclic-nucleotide 2'-phosphodiesterase: BV455_00576.
  3'-CMP => Cytidine. 3'-CMP + H2O <=> Cytidine + Orthophosphate (R02370, EC 3.1.3.6). Catalysed by 5'/3'-nucleotidase: surE.

This pathway is Pyrimidine metabolism - Parageobacillus caldoxylosilyticus.
KEGG pathway pcal00240
Class: Metabolism > Nucleotide metabolism

Modules complete in this genome:
  Pyrimidine degradation, uracil => beta-alanine, thymine => 3-aminoisobutanoate (M00046)
  Pyrimidine ribonucleotide biosynthesis, UMP => UDP/UTP,CDP/CTP (M00052)
  Deoxyribonucleotide biosynthesis, ADP/GDP/CDP/UDP => dATP/dGTP/dCTP/dUTP (M00053)
